A KEGG organism pathway
Organism: Chthonomonas calidirosea (Prokaryotes > Bacteria > Armatimonadota > Chthonomonas)
Derived from the reference map by orthology, which does not show that the pathway is active here.

Reaction sequence 1:
1. beta-D-Glucose 6-phosphate => D-Glucono-1,5-lactone 6-phosphate. beta-D-Glucose 6-phosphate + NADP+ <=> D-Glucono-1,5-lactone 6-phosphate + NADPH + H+ (R02736, EC 1.1.1.363, 1.1.1.49). Catalysed by glucose-6-phosphate 1-dehydrogenase: CCALI_01415, CCALI_01933. Alternatively: beta-D-Glucose 6-phosphate + NAD+ <=> D-Glucono-1,5-lactone 6-phosphate + NADH + H+ (R10907, EC 1.1.1.363). Catalysed by glucose-6-phosphate 1-dehydrogenase: CCALI_01415, CCALI_01933.
2. D-Glucono-1,5-lactone 6-phosphate => 6-Phospho-D-gluconate. D-Glucono-1,5-lactone 6-phosphate + H2O <=> 6-Phospho-D-gluconate (R02035, EC 3.1.1.31). Catalysed by 6-phosphogluconolactonase: CCALI_02558; 6-phosphogluconolactonase: CCALI_01826.
3. 6-Phospho-D-gluconate => D-Ribulose 5-phosphate. 6-Phospho-D-gluconate + NADP+ <=> D-Ribulose 5-phosphate + CO2 + NADPH + H+ (R01528, EC 1.1.1.44). Catalysed by 6-phosphogluconate dehydrogenase: CCALI_01417. Alternatively: 6-Phospho-D-gluconate + NAD+ <=> D-Ribulose 5-phosphate + CO2 + NADH + H+ (R10221, EC 1.1.1.343). Catalysed by 6-phosphogluconate dehydrogenase: CCALI_01417.
4. D-Ribulose 5-phosphate <=> D-Xylulose 5-phosphate (R01529, EC 5.1.3.1). Catalysed by ribulose-phosphate 3-epimerase: CCALI_00794.
5. From the product of step 3: D-Ribulose 5-phosphate <=> D-Ribose 5-phosphate. D-Ribose 5-phosphate <=> D-Ribulose 5-phosphate (R01056, EC 5.3.1.6). Catalysed by ribose 5-phosphate isomerase A: CCALI_02824.
6. D-Ribose 5-phosphate + D-Xylulose 5-phosphate <=> Sedoheptulose 7-phosphate + D-Glyceraldehyde 3-phosphate. Sedoheptulose 7-phosphate + D-Glyceraldehyde 3-phosphate <=> D-Ribose 5-phosphate + D-Xylulose 5-phosphate (R01641, EC 2.2.1.1). Catalysed by transketolase: CCALI_01226, CCALI_01667, CCALI_01668.
7. Sedoheptulose 7-phosphate + D-Glyceraldehyde 3-phosphate <=> D-Erythrose 4-phosphate + D-Fructose 6-phosphate (R08575, EC 2.2.1.2). Catalysed by transaldolase: CCALI_00297.
8. D-Erythrose 4-phosphate + D-Xylulose 5-phosphate <=> D-Fructose 6-phosphate + D-Glyceraldehyde 3-phosphate. D-Fructose 6-phosphate + D-Glyceraldehyde 3-phosphate <=> D-Erythrose 4-phosphate + D-Xylulose 5-phosphate (R01067, EC 2.2.1.1). Catalysed by transketolase: CCALI_01226, CCALI_01667, CCALI_01668.
9. D-Fructose 6-phosphate <=> alpha-D-Glucose 6-phosphate. alpha-D-Glucose 6-phosphate <=> D-Fructose 6-phosphate (R13199, EC 5.3.1.9). Catalysed by glucose-6-phosphate isomerase: CCALI_00158; glucose/mannose-6-phosphate isomerase: CCALI_01352.
10. alpha-D-Glucose 6-phosphate <=> beta-D-Glucose 6-phosphate (R02739, EC 5.3.1.9). Catalysed by glucose-6-phosphate isomerase: CCALI_00158; glucose/mannose-6-phosphate isomerase: CCALI_01352.

Reaction sequence 2 (genes listed for only part of it):
1. D-Ribulose 5-phosphate + Formaldehyde <=> D-arabino-Hex-3-ulose 6-phosphate. Reaction R05338. No gene is listed for this step.
2. D-arabino-Hex-3-ulose 6-phosphate <=> D-Fructose 6-phosphate. Reaction R05339. No gene is listed for this step.
3. D-Fructose 6-phosphate => D-Fructose 1,6-bisphosphate. ATP + D-Fructose 6-phosphate <=> ADP + D-Fructose 1,6-bisphosphate (R00756, EC 2.7.1.11). Catalysed by ATP-dependent phosphofructokinase / diphosphate-dependent phosphofructokinase: CCALI_01375.
4. D-Fructose 1,6-bisphosphate <=> D-Glyceraldehyde 3-phosphate. D-Fructose 1,6-bisphosphate <=> Glycerone phosphate + D-Glyceraldehyde 3-phosphate (R01068, EC 4.1.2.13). Catalysed by fructose-bisphosphate aldolase, class II: CCALI_02734; fructose-bisphosphate aldolase, class I: CCALI_01682.

Further reactions:
- D-Ribose 5-phosphate <=> 5-Phospho-alpha-D-ribose 1-diphosphate. ATP + D-Ribose 5-phosphate <=> AMP + 5-Phospho-alpha-D-ribose 1-diphosphate (R01049, EC 2.7.6.1). Catalysed by ribose-phosphate pyrophosphokinase: CCALI_01339, CCALI_02276.
- 2-Dehydro-3-deoxy-D-gluconate => 2-Dehydro-3-deoxy-6-phospho-D-gluconate. ATP + 2-Dehydro-3-deoxy-D-gluconate <=> ADP + 2-Dehydro-3-deoxy-6-phospho-D-gluconate (R01541, EC 2.7.1.45). Catalysed by 2-dehydro-3-deoxygluconokinase: CCALI_02557.
- D-Xylulose 5-phosphate => D-Glyceraldehyde 3-phosphate. D-Xylulose 5-phosphate + Orthophosphate <=> Acetyl phosphate + D-Glyceraldehyde 3-phosphate + H2O (R01621, EC 4.1.2.9). Catalysed by xylulose-5-phosphate/fructose-6-phosphate phosphoketolase: CCALI_01836.
- D-Fructose 6-phosphate <=> D-Fructose 1,6-bisphosphate. Diphosphate + D-Fructose 6-phosphate <=> Orthophosphate + D-Fructose 1,6-bisphosphate (R00764, EC 2.7.1.90). Catalysed by ATP-dependent phosphofructokinase / diphosphate-dependent phosphofructokinase: CCALI_01375.
- alpha-D-Glucose 6-phosphate <=> beta-D-Fructose 6-phosphate (R02740, EC 5.3.1.9). Catalysed by glucose-6-phosphate isomerase: CCALI_00158; glucose/mannose-6-phosphate isomerase: CCALI_01352.
- D-Gluconic acid => 6-Phospho-D-gluconate. ATP + D-Gluconic acid <=> ADP + 6-Phospho-D-gluconate (R01737, EC 2.7.1.12). Catalysed by gluconokinase: CCALI_01927.
- D-Glucono-1,5-lactone => D-Gluconic acid. D-Glucono-1,5-lactone + H2O <=> D-Gluconic acid (R01519, EC 3.1.1.17). Catalysed by gluconolactonase: CCALI_00358.
- D-Ribose <=> D-Ribose 5-phosphate. ATP + D-Ribose <=> ADP + D-Ribose 5-phosphate (R01051, EC 2.7.1.15). Catalysed by ribokinase: CCALI_01850.
- alpha-D-Ribose 1-phosphate <=> D-Ribose 5-phosphate (R01057, EC 5.4.2.7). Catalysed by phosphopentomutase: CCALI_02604.
- beta-D-Glucose <=> D-Glucono-1,5-lactone. beta-D-Glucose + NAD+ <=> D-Glucono-1,5-lactone + NADH + H+ (R01520, EC 1.1.1.47). Catalysed by glucose 1-dehydrogenase: CCALI_00269.
- beta-D-Glucose <=> D-Glucono-1,5-lactone. beta-D-Glucose + NADP+ <=> D-Glucono-1,5-lactone + NADPH + H+ (R01521, EC 1.1.1.47). Catalysed by glucose 1-dehydrogenase: CCALI_00269.
- 2-Deoxy-D-ribose 1-phosphate <=> 2-Deoxy-D-ribose 5-phosphate (R02749, EC 5.4.2.7). Catalysed by phosphopentomutase: CCALI_02604.
- 2-Deoxy-D-ribose 5-phosphate <=> D-Glyceraldehyde 3-phosphate. 2-Deoxy-D-ribose 5-phosphate <=> D-Glyceraldehyde 3-phosphate + Acetaldehyde (R01066, EC 4.1.2.4). Catalysed by deoxyribose-phosphate aldolase: CCALI_02624.
- Deoxyribose <=> 2-Deoxy-D-ribose 5-phosphate. 2-Deoxy-D-ribose 5-phosphate + ADP <=> Deoxyribose + ATP (R02750, EC 2.7.1.15). Catalysed by ribokinase: CCALI_01850.

The pathway described above: Pentose phosphate pathway - Chthonomonas calidirosea
KEGG pathway ccz00030
Class: Metabolism > Carbohydrate metabolism

Modules complete in this genome:
- Pentose phosphate pathway (Pentose phosphate cycle) (M00004)
- PRPP biosynthesis, ribose-5P => PRPP (M00005)
- Pentose phosphate pathway, oxidative phase, glucose-6P => ribulose-5P (M00006)
- Pentose phosphate pathway, non-oxidative phase, fructose-6P => ribose-5P (M00007)
